Clusters of the STRING functional association network
Organism: Oryza meridionalis
Each line gives the genes, then the name.

A0A0E0C508, A0A0E0DTE3, A0A0E0E3V9, A0A0E0EZ99, A0A0E0F644 -> Mixed, incl. Flap-structured DNA binding, and Glycine rich nucleic binding domain
A0A0E0BXC6, A0A0E0C5T0, A0A0E0CD50, A0A0E0CD95, A0A0E0CE42, A0A0E0CHY8, A0A0E0CIM4, A0A0E0CLK4, A0A0E0CM04, A0A0E0CSD6, A0A0E0CUX9, A0A0E0CZ21, A0A0E0D0B5, A0A0E0D0Y2, A0A0E0D195, A0A0E0D6T5, A0A0E0D863, A0A0E0DA65, A0A0E0DK75, A0A0E0DL91, A0A0E0DMH6, A0A0E0DQJ4, A0A0E0DY42, A0A0E0EB37, A0A0E0EEL9, A0A0E0EEV0, A0A0E0EG26, A0A0E0EMJ2, A0A0E0EN04, A0A0E0ETK4, A0A0E0EVC6, A0A0E0F8L9 -> Nuclear speck, and U2 auxiliary factor small subunit
A0A0E0BXC6, A0A0E0CE42, A0A0E0CIM4, A0A0E0CSD6, A0A0E0CZ21, A0A0E0D0B5, A0A0E0D0Y2, A0A0E0D195, A0A0E0D6T5, A0A0E0DA65, A0A0E0DK75, A0A0E0DL91, A0A0E0DMH6, A0A0E0DQJ4, A0A0E0DY42, A0A0E0EEL9, A0A0E0EEV0, A0A0E0EG26, A0A0E0EMJ2, A0A0E0EN04, A0A0E0EVC6 -> Nuclear speck
A0A0E0BXC6, A0A0E0CIM4, A0A0E0CSD6, A0A0E0D0B5, A0A0E0D0Y2, A0A0E0D195, A0A0E0DA65, A0A0E0DL91, A0A0E0DQJ4, A0A0E0DY42, A0A0E0EEL9, A0A0E0EEV0, A0A0E0EMJ2, A0A0E0EN04 -> Nuclear speck
A0A0E0CIM4, A0A0E0CSD6, A0A0E0D0B5, A0A0E0D0Y2, A0A0E0EEL9, A0A0E0EEV0 -> Heavy-metal-associated, conserved site, and Nuclear speck
A0A0E0D195, A0A0E0DA65, A0A0E0DQJ4, A0A0E0DY42, A0A0E0EMJ2, A0A0E0EN04 -> Nuclear speck
A0A0E0CE42, A0A0E0CZ21, A0A0E0D6T5, A0A0E0DK75, A0A0E0EG26, A0A0E0EVC6 -> Mixed, incl. U1 snRNA binding, and Ribosomal RNA adenine dimethylases
A0A0E0C5T0, A0A0E0CD95, A0A0E0CUX9, A0A0E0ETK4, A0A0E0F8L9 -> U2AF complex
A0A0E0CMM0, A0A0E0D3M0, A0A0E0EFS4, A0A0E0EK82, A0A0E0FA02 -> Mixed, incl. Petal formation-expressed, and Glycine rich protein family
A0A0E0BX81, A0A0E0C3F8, A0A0E0C564, A0A0E0CC50, A0A0E0CE27, A0A0E0CNR3, A0A0E0CRR1, A0A0E0CRX9, A0A0E0CTI5, A0A0E0CTX7, A0A0E0CTX9, A0A0E0CYC8, A0A0E0CYZ1, A0A0E0D1G2, A0A0E0D2H8, A0A0E0D2U8, A0A0E0D542, A0A0E0D6H9, A0A0E0DG92, A0A0E0DJY1, A0A0E0DLR0, A0A0E0DMR2, A0A0E0DYZ4, A0A0E0E043, A0A0E0EBG9, A0A0E0EGX8, A0A0E0EI71, A0A0E0ELN2, A0A0E0EQI2, A0A0E0ERF0, A0A0E0F163, A0A0E0FBE0 -> mRNA transport, and Salicylic acid mediated signaling pathway
A0A0E0BX81, A0A0E0C564, A0A0E0CE27, A0A0E0CNR3, A0A0E0CRR1, A0A0E0CYC8, A0A0E0D1G2, A0A0E0D2U8, A0A0E0D542, A0A0E0DLR0, A0A0E0DYZ4, A0A0E0EBG9, A0A0E0EGX8, A0A0E0ELN2, A0A0E0F163, A0A0E0FBE0 -> Nuclear-transcribed mRNA catabolic process, nonsense-mediated decay, and Chromatin target of PRMT1 protein, C-terminal
A0A0E0BX81, A0A0E0C564, A0A0E0CE27, A0A0E0CRR1, A0A0E0D1G2, A0A0E0D2U8, A0A0E0D542, A0A0E0DYZ4, A0A0E0ELN2, A0A0E0F163, A0A0E0FBE0 -> Mixed, incl. Chromatin target of PRMT1 protein, C-terminal, and Nuclear-transcribed mRNA catabolic process, nonsense-mediated decay
A0A0E0CE27, A0A0E0CRR1, A0A0E0D1G2, A0A0E0D2U8, A0A0E0D542, A0A0E0DYZ4 -> Mixed, incl. Acin1, RNSP1-SAP18 binding (RSB) motif, and ISG15 antiviral mechanism
A0A0E0BX81, A0A0E0C564, A0A0E0ELN2, A0A0E0F163, A0A0E0FBE0 -> Chromatin target of PRMT1 protein, C-terminal, and Mago nashi protein
A0A0E0CNR3, A0A0E0CYC8, A0A0E0DLR0, A0A0E0EBG9, A0A0E0EGX8 -> Exon-exon junction complex
A0A0E0C3F8, A0A0E0CC50, A0A0E0CRX9, A0A0E0CTX7, A0A0E0CTX9, A0A0E0CYZ1, A0A0E0D2H8, A0A0E0D6H9, A0A0E0E043, A0A0E0EI71, A0A0E0EQI2, A0A0E0ERF0 -> Transcription export complex, and Chromatin target of PRMT1 protein, C-terminal
A0A0E0CC50, A0A0E0CRX9, A0A0E0CTX7, A0A0E0EQI2, A0A0E0ERF0 -> Transcription export complex
A0A0E0BXJ2, A0A0E0BZN0, A0A0E0C0E3, A0A0E0C1Y8, A0A0E0C4Q0, A0A0E0CAT8, A0A0E0CE17, A0A0E0CEE2, A0A0E0CHG9, A0A0E0CJ34, A0A0E0CM79, A0A0E0CN00, A0A0E0CN97, A0A0E0CSU9, A0A0E0CT16, A0A0E0CYG8, A0A0E0CYU1, A0A0E0D1D5, A0A0E0D3A5, A0A0E0D4L3, A0A0E0D960, A0A0E0D986, A0A0E0DB07, A0A0E0DB08, A0A0E0DCD0, A0A0E0DDX7, A0A0E0DE08, A0A0E0DIW0, A0A0E0DJU0, A0A0E0DNG7, A0A0E0DRW8, A0A0E0DS20, A0A0E0DWX5, A0A0E0E205, A0A0E0E6I2, A0A0E0E751, A0A0E0EAN9, A0A0E0EAT3, A0A0E0ECV9, A0A0E0EET7, A0A0E0EGM5, A0A0E0EH63, A0A0E0EHA2, A0A0E0EHF7, A0A0E0EIY8, A0A0E0EK74, A0A0E0EMN0, A0A0E0ENY6, A0A0E0EVW7, A0A0E0EW52, A0A0E0EZE4, A0A0E0F275, A0A0E0F4C0, A0A0E0F7R4, A0A0E0F7W7, A0A0E0F980, A0A0E0F9B3, A0A0E0FDF6 -> RNA recognition motif domain, and K Homology domain, type 1
A0A0E0BXJ2, A0A0E0BZN0, A0A0E0C1Y8, A0A0E0C4Q0, A0A0E0CAT8, A0A0E0CE17, A0A0E0CEE2, A0A0E0CHG9, A0A0E0CJ34, A0A0E0CM79, A0A0E0CN97, A0A0E0CT16, A0A0E0CYG8, A0A0E0CYU1, A0A0E0D1D5, A0A0E0D4L3, A0A0E0D960, A0A0E0D986, A0A0E0DB07, A0A0E0DCD0, A0A0E0DDX7, A0A0E0DE08, A0A0E0DIW0, A0A0E0DJU0, A0A0E0DNG7, A0A0E0DRW8, A0A0E0DWX5, A0A0E0E6I2, A0A0E0E751, A0A0E0EAN9, A0A0E0EAT3, A0A0E0ECV9, A0A0E0EET7, A0A0E0EGM5, A0A0E0EH63, A0A0E0EHA2, A0A0E0EHF7, A0A0E0EIY8, A0A0E0EK74, A0A0E0EMN0, A0A0E0ENY6, A0A0E0EVW7, A0A0E0EW52, A0A0E0EZE4, A0A0E0F275, A0A0E0F4C0, A0A0E0F7R4, A0A0E0F7W7, A0A0E0F980, A0A0E0F9B3, A0A0E0FDF6 -> RNA recognition motif domain, and Cold shock domain
A0A0E0BXJ2, A0A0E0BZN0, A0A0E0C1Y8, A0A0E0C4Q0, A0A0E0CAT8, A0A0E0CE17, A0A0E0CEE2, A0A0E0CHG9, A0A0E0CJ34, A0A0E0CM79, A0A0E0CN97, A0A0E0CT16, A0A0E0CYG8, A0A0E0D1D5, A0A0E0D4L3, A0A0E0D960, A0A0E0D986, A0A0E0DB07, A0A0E0DCD0, A0A0E0DDX7, A0A0E0DE08, A0A0E0DIW0, A0A0E0E6I2, A0A0E0EAN9, A0A0E0EAT3, A0A0E0ECV9, A0A0E0EET7, A0A0E0EGM5, A0A0E0EH63, A0A0E0EHA2, A0A0E0EHF7, A0A0E0EIY8, A0A0E0ENY6, A0A0E0EVW7, A0A0E0EW52, A0A0E0EZE4, A0A0E0F275, A0A0E0F4C0, A0A0E0F7R4, A0A0E0F7W7, A0A0E0F980, A0A0E0F9B3, A0A0E0FDF6 -> RNA recognition motif domain, and Cold shock domain
A0A0E0BXJ2, A0A0E0BZN0, A0A0E0C4Q0, A0A0E0CAT8, A0A0E0CE17, A0A0E0CEE2, A0A0E0CJ34, A0A0E0CM79, A0A0E0CN97, A0A0E0D1D5, A0A0E0D960, A0A0E0D986, A0A0E0DB07, A0A0E0DCD0, A0A0E0DE08, A0A0E0DIW0, A0A0E0EAN9, A0A0E0EAT3, A0A0E0ECV9, A0A0E0EGM5, A0A0E0EHF7, A0A0E0EIY8, A0A0E0ENY6, A0A0E0EVW7, A0A0E0EW52, A0A0E0EZE4, A0A0E0F275, A0A0E0F980, A0A0E0F9B3, A0A0E0FDF6 -> Mixed, incl. K Homology domain, type 1, and Regulation of cell fate determination
A0A0E0BXJ2, A0A0E0BZN0, A0A0E0C4Q0, A0A0E0CE17, A0A0E0CEE2, A0A0E0CJ34, A0A0E0CM79, A0A0E0CN97, A0A0E0D986, A0A0E0DCD0, A0A0E0DE08, A0A0E0DIW0, A0A0E0EAT3, A0A0E0ECV9, A0A0E0EGM5, A0A0E0EHF7, A0A0E0EIY8, A0A0E0ENY6, A0A0E0EVW7, A0A0E0EW52, A0A0E0EZE4, A0A0E0F275, A0A0E0F980, A0A0E0F9B3, A0A0E0FDF6 -> Mixed, incl. Regulation of cell fate determination, and K Homology domain, type 1
A0A0E0BXJ2, A0A0E0BZN0, A0A0E0CE17, A0A0E0CEE2, A0A0E0CJ34, A0A0E0CN97, A0A0E0D986, A0A0E0DCD0, A0A0E0DE08, A0A0E0DIW0, A0A0E0EAT3, A0A0E0ECV9, A0A0E0EHF7, A0A0E0EIY8, A0A0E0EVW7, A0A0E0EZE4, A0A0E0F275, A0A0E0F980, A0A0E0F9B3, A0A0E0FDF6 -> Mixed, incl. Regulation of cell fate determination, and Cold shock domain
A0A0E0BXJ2, A0A0E0BZN0, A0A0E0CE17, A0A0E0CEE2, A0A0E0CJ34, A0A0E0CN97, A0A0E0DCD0, A0A0E0DE08, A0A0E0DIW0, A0A0E0EHF7, A0A0E0EZE4, A0A0E0F275, A0A0E0F980, A0A0E0F9B3, A0A0E0FDF6 -> Mixed, incl. Cold shock domain, and TAF15/EWS/TLS family
A0A0E0BXJ2, A0A0E0CE17, A0A0E0CEE2, A0A0E0CJ34, A0A0E0CN97, A0A0E0DCD0, A0A0E0DIW0, A0A0E0EHF7, A0A0E0F275, A0A0E0F980 -> Mixed, incl. Cold shock domain, and TAF15/EWS/TLS family
A0A0E0CE17, A0A0E0CN97, A0A0E0DCD0, A0A0E0DIW0, A0A0E0F275 -> Mixed, incl. Cold shock domain, and AAA domain
A0A0E0CI34, A0A0E0CUF2, A0A0E0DCJ5, A0A0E0DNG5, A0A0E0E451, A0A0E0EBF8 -> Mixed, incl. Regulation of nitric oxide metabolic process, and Blue light photoreceptor activity
A0A0E0CHG9, A0A0E0CT16, A0A0E0CYG8, A0A0E0DDX7, A0A0E0EH63, A0A0E0F7W7 -> Mixed, incl. Chloroplast rRNA processing, and Positive regulation of mRNA processing
A0A0E0CYU1, A0A0E0DJU0, A0A0E0DNG7, A0A0E0DWX5, A0A0E0E751, A0A0E0EK74, A0A0E0EMN0 -> Mixed, incl. REJ domain, and Alternative mRNA splicing, via spliceosome
A0A0E0BWL4, A0A0E0CZV5, A0A0E0DKH5, A0A0E0EMK8, A0A0E0EN78 -> Nuclear polyadenylated RNA-binding protein Nab2/ZC3H14, and Importin beta family
A0A0E0CFN5, A0A0E0CLQ7, A0A0E0CP59, A0A0E0D8A5, A0A0E0E238 -> Mixed, incl. Primary miRNA binding, and STING mediated induction of host immune responses
A0A0E0BVY9, A0A0E0BYQ0, A0A0E0C216, A0A0E0C269, A0A0E0C545, A0A0E0C6W2, A0A0E0C7M4, A0A0E0CAH5, A0A0E0CB78, A0A0E0CBM2, A0A0E0CDT0, A0A0E0CF56, A0A0E0CFF9, A0A0E0CIC3, A0A0E0CMU3, A0A0E0CRB1, A0A0E0CV93, A0A0E0CVE8, A0A0E0CVV5, A0A0E0CXY2, A0A0E0D0K4, A0A0E0D2E9, A0A0E0D2N8, A0A0E0D2N9, A0A0E0D3Y3, A0A0E0D6J3, A0A0E0D7Y1, A0A0E0D963, A0A0E0DI25, A0A0E0DKZ1, A0A0E0DKZ3, A0A0E0DL26, A0A0E0DQA3, A0A0E0DQA9, A0A0E0DS41, A0A0E0DU14, A0A0E0DUC3, A0A0E0DW88, A0A0E0DWC1, A0A0E0E185, A0A0E0E3K4, A0A0E0E471, A0A0E0E672, A0A0E0E8W5, A0A0E0E9K7, A0A0E0EF77, A0A0E0EVY0, A0A0E0EZQ6, A0A0E0F156, A0A0E0F816, A0A0E0F9U7, A0A0E0FA80, A0A0E0FBV5, A0A0E0FBY2, A0A0E0FCU2, A0A0E0FE11 -> Mixed, incl. Nuclear Envelope Breakdown, and Structural constituent of cell wall
A0A0E0BVY9, A0A0E0BYQ0, A0A0E0C216, A0A0E0C269, A0A0E0C545, A0A0E0C6W2, A0A0E0C7M4, A0A0E0CAH5, A0A0E0CB78, A0A0E0CBM2, A0A0E0CDT0, A0A0E0CF56, A0A0E0CFF9, A0A0E0CIC3, A0A0E0CMU3, A0A0E0CRB1, A0A0E0CVE8, A0A0E0CVV5, A0A0E0D0K4, A0A0E0D2E9, A0A0E0D2N8, A0A0E0D2N9, A0A0E0D3Y3, A0A0E0D6J3, A0A0E0D7Y1, A0A0E0D963, A0A0E0DI25, A0A0E0DKZ3, A0A0E0DQA3, A0A0E0DQA9, A0A0E0DS41, A0A0E0DU14, A0A0E0DUC3, A0A0E0DW88, A0A0E0DWC1, A0A0E0E185, A0A0E0E3K4, A0A0E0E471, A0A0E0E672, A0A0E0E8W5, A0A0E0E9K7, A0A0E0EVY0, A0A0E0EZQ6, A0A0E0F156, A0A0E0F816, A0A0E0F9U7, A0A0E0FA80, A0A0E0FBV5, A0A0E0FBY2, A0A0E0FE11 -> Mixed, incl. Nuclear Envelope Breakdown, and Structural constituent of cell wall
A0A0E0BVY9, A0A0E0BYQ0, A0A0E0C216, A0A0E0C269, A0A0E0C545, A0A0E0C6W2, A0A0E0C7M4, A0A0E0CAH5, A0A0E0CDT0, A0A0E0CF56, A0A0E0CFF9, A0A0E0CIC3, A0A0E0CMU3, A0A0E0CRB1, A0A0E0CVE8, A0A0E0CVV5, A0A0E0D0K4, A0A0E0D2E9, A0A0E0D2N8, A0A0E0D2N9, A0A0E0D3Y3, A0A0E0D6J3, A0A0E0D7Y1, A0A0E0D963, A0A0E0DI25, A0A0E0DQA3, A0A0E0DQA9, A0A0E0DS41, A0A0E0DU14, A0A0E0DUC3, A0A0E0E185, A0A0E0E3K4, A0A0E0E471, A0A0E0E672, A0A0E0E8W5, A0A0E0E9K7, A0A0E0EVY0, A0A0E0EZQ6, A0A0E0F156, A0A0E0F816, A0A0E0F9U7, A0A0E0FA80, A0A0E0FBV5, A0A0E0FBY2, A0A0E0FE11 -> Nuclear Envelope Breakdown, and Postmitotic nuclear pore complex (NPC) reformation
A0A0E0BVY9, A0A0E0BYQ0, A0A0E0C216, A0A0E0C269, A0A0E0C545, A0A0E0C6W2, A0A0E0C7M4, A0A0E0CAH5, A0A0E0CDT0, A0A0E0CF56, A0A0E0CFF9, A0A0E0CIC3, A0A0E0CRB1, A0A0E0CVV5, A0A0E0D0K4, A0A0E0D2E9, A0A0E0D2N8, A0A0E0D2N9, A0A0E0D3Y3, A0A0E0D6J3, A0A0E0D7Y1, A0A0E0D963, A0A0E0DI25, A0A0E0DQA3, A0A0E0DQA9, A0A0E0DS41, A0A0E0DU14, A0A0E0DUC3, A0A0E0E185, A0A0E0E3K4, A0A0E0E471, A0A0E0E672, A0A0E0E9K7, A0A0E0EVY0, A0A0E0F156, A0A0E0F816, A0A0E0F9U7, A0A0E0FA80, A0A0E0FBV5, A0A0E0FBY2 -> Nuclear Envelope Breakdown, and Sec13/Seh1 family
A0A0E0BVY9, A0A0E0BYQ0, A0A0E0C216, A0A0E0C269, A0A0E0C545, A0A0E0C6W2, A0A0E0C7M4, A0A0E0CAH5, A0A0E0CDT0, A0A0E0CF56, A0A0E0CFF9, A0A0E0CIC3, A0A0E0CRB1, A0A0E0CVV5, A0A0E0D0K4, A0A0E0D2E9, A0A0E0D2N8, A0A0E0D2N9, A0A0E0D6J3, A0A0E0D7Y1, A0A0E0D963, A0A0E0DI25, A0A0E0DQA3, A0A0E0DQA9, A0A0E0DU14, A0A0E0DUC3, A0A0E0E185, A0A0E0E3K4, A0A0E0E9K7, A0A0E0EVY0, A0A0E0F156, A0A0E0F816, A0A0E0F9U7, A0A0E0FA80, A0A0E0FBY2 -> Postmitotic nuclear pore complex (NPC) reformation, and SUMOylation of SUMOylation proteins
A0A0E0BYQ0, A0A0E0C216, A0A0E0C269, A0A0E0C545, A0A0E0C6W2, A0A0E0C7M4, A0A0E0CAH5, A0A0E0CF56, A0A0E0CFF9, A0A0E0CIC3, A0A0E0CRB1, A0A0E0CVV5, A0A0E0D0K4, A0A0E0D6J3, A0A0E0D7Y1, A0A0E0D963, A0A0E0DI25, A0A0E0DQA3, A0A0E0DQA9, A0A0E0DU14, A0A0E0DUC3, A0A0E0E185, A0A0E0E3K4, A0A0E0E9K7, A0A0E0EVY0, A0A0E0F156, A0A0E0F816, A0A0E0F9U7, A0A0E0FA80, A0A0E0FBY2 -> Postmitotic nuclear pore complex (NPC) reformation, and SUMOylation of SUMOylation proteins
A0A0E0BYQ0, A0A0E0C269, A0A0E0C545, A0A0E0C6W2, A0A0E0C7M4, A0A0E0CAH5, A0A0E0CF56, A0A0E0CFF9, A0A0E0CIC3, A0A0E0CVV5, A0A0E0D0K4, A0A0E0D6J3, A0A0E0D7Y1, A0A0E0DI25, A0A0E0DQA3, A0A0E0DQA9, A0A0E0DU14, A0A0E0E185, A0A0E0E9K7, A0A0E0EVY0, A0A0E0F156, A0A0E0F816, A0A0E0F9U7, A0A0E0FA80, A0A0E0FBY2 -> Postmitotic nuclear pore complex (NPC) reformation, and Ran-binding domain
A0A0E0BYQ0, A0A0E0C269, A0A0E0C545, A0A0E0C6W2, A0A0E0C7M4, A0A0E0CAH5, A0A0E0CF56, A0A0E0CFF9, A0A0E0CVV5, A0A0E0D0K4, A0A0E0D6J3, A0A0E0DI25, A0A0E0DU14, A0A0E0E185, A0A0E0E9K7, A0A0E0EVY0, A0A0E0F816, A0A0E0F9U7, A0A0E0FA80 -> Postmitotic nuclear pore complex (NPC) reformation, and SUMOylation of SUMOylation proteins
A0A0E0BYQ0, A0A0E0C6W2, A0A0E0C7M4, A0A0E0CAH5, A0A0E0CFF9, A0A0E0D0K4, A0A0E0D6J3, A0A0E0DI25, A0A0E0E185, A0A0E0EVY0, A0A0E0F816, A0A0E0FA80 -> SUMOylation of SUMOylation proteins
